Sulfur metabolism - Tachyglossus aculeatus (Australian echidna)
KEGG pathway tacu00920
Organism: Tachyglossus aculeatus (Australian echidna) (Eukaryotes > Animals > Mammals > Monotremata)
Genes are placed on KEGG's reference pathway by orthology. The organism may not use every step.
Only part of this genome's gene assignments is listed here.
Class: Metabolism > Energy metabolism

Sulfur is an essential element for life and the metabolism of organic sulfur compounds plays an important role in the global sulfur cycle. Sulfur occurs in various oxidation states ranging from +6 in sulfate to -2 in sulfide (H2S). Sulfate reduction can occur in both an energy consuming assimilatory pathway and an energy producing dissimilatory pathway. The assimilatory pathway, which is found in a wide range of organisms, produces reduced sulfur compounds for the biosynthesis of S-containing amino acids and does not lead to direct excretion of sulfide. In the dissimilatory pathway, which is restricted to obligatory anaerobic bacterial and archaeal lineages, sulfate (or sulfur) is the terminal electron acceptor of the respiratory chain producing large quantities of inorganic sulfide. Both pathways start from the activation of sulfate by reaction with ATP to form adenylyl sulfate (APS). In the assimilatory pathway APS is converted to 3'-phosphoadenylyl sulfate (PAPS) and then reduced to sulfite, and sulfite is further reduced to sulfide by the assimilatory sulfite reductase. In the dissimilatory pathway APS is directly reduced to sulfite, and sulfite is further reduced to sulfide by the dissimilatory sulfite reductase. The capacity for oxidation of sulfur is quite widespread among bacteria and archaea, comprising phototrophs and chemolithoautotrophs. The SOX (sulfur-oxidation) system is a well-known sulfur oxidation pathway and is found in both photosynthetic and non-photosynthetic sulfur-oxidizing bacteria. Green sulfur bacteria and purple sulfur bacteria carry out anoxygenic photosynthesis with reduced sulfur compounds such as sulfide and elemental sulfur, as well as thiosulfate (in some species with the SOX system), as the electron donor for photoautotrophic growth. In some chemolithoautotrophic sulfur oxidizers (such as Thiobacillus denitrificans), it has been suggested that dissimilatory sulfur reduction enzymes operate in the reverse direction, forming a sulfur oxidation pathway from sulfite to APS and then to sulfate.

## Reactions
- Sulfate <=> Adenylyl sulfate. ATP + Sulfate <=> Diphosphate + Adenylyl sulfate (R00529, EC 2.7.7.4). Catalysed by 3'-phosphoadenosine 5'-phosphosulfate synthase: PAPSS2 (119925706), PAPSS1 (119935714).
- Adenylyl sulfate => 3'-Phosphoadenylyl sulfate. ATP + Adenylyl sulfate <=> ADP + 3'-Phosphoadenylyl sulfate (R00509, EC 2.7.1.25). Catalysed by 3'-phosphoadenosine 5'-phosphosulfate synthase: PAPSS2, PAPSS1.
- 3'-Phosphoadenylyl sulfate => Adenylyl sulfate. 3'-Phosphoadenylyl sulfate + H2O <=> Adenylyl sulfate + Orthophosphate (R00508, EC 3.1.3.7). Catalysed by 3'(2'), 5'-bisphosphate nucleotidase: BPNT1 (119940598); Golgi-resident PAP phosphatase: 119931393, BPNT2 (119945417).
- Sulfite => Sulfate. Sulfite + Oxygen + H2O <=> Sulfate + Hydrogen peroxide (R00533, EC 1.8.3.1). Catalysed by sulfite oxidase: SUOX (119933177).
- Hydrogen sulfide => S-Sulfanylglutathione. Hydrogen sulfide + Glutathione + Quinone <=> S-Sulfanylglutathione + Hydroquinone (R11929, EC 1.8.5.8). Catalysed by eukaryotic sulfide quinone oxidoreductase: SQOR (119945863).
- S-Sulfanylglutathione => Sulfite. S-Sulfanylglutathione + Oxygen + H2O <=> Glutathione + Sulfite (R08678, EC 1.13.11.18). Catalysed by sulfur dioxygenase: ETHE1 (119945928).
- Methanethiol => Hydrogen sulfide. Methanethiol + Oxygen + H2O <=> Hydrogen sulfide + Formaldehyde + Hydrogen peroxide (R01851, EC 1.8.3.4). Catalysed by methanethiol oxidase: SELENBP1 (119947077).
- Thiosulfate => Sulfite. Thiosulfate + Cyanide ion <=> Sulfite + Thiocyanate (R01931, EC 2.8.1.1). Catalysed by thiosulfate/3-mercaptopyruvate sulfurtransferase: TST (119936872), MPST (119936873).
